Target: Dnah7
Organism: Rattus norvegicus (translated from human by orthology)
Identifier: A0A8I6A4S9

Regulation collected from pathway and interaction resources:
A0A0G2JSI8 regulates transcription of Dnah7 [HTRIdb; PMID 20610535]
Foxp3 regulates transcription of Dnah7 [HTRIdb; PMID 20554955]